Glycogen biosynthesis in Ruminiclostridium papyrosolvens DSM 2782

Class: Glycan biosynthesis. Proteins placed by automatic annotation (unreviewed entries).

Member: glucose-1-phosphate adenylyltransferase (EC 2.7.7.27). Genes: glgC (Cpap_2352, F1TAZ8)
  alpha-D-glucose 1-phosphate + ATP + H(+) = ADP-alpha-D-glucose + diphosphate [RHEA:12120]
Member: starch synthase (EC 2.4.1.21). Genes: glgA (Cpap_3440, F1T930), glgA (Cpap_3019, F1TAQ4)
  [(1->4)-alpha-D-glucosyl](n) + ADP-alpha-D-glucose = [(1->4)-alpha-D-glucosyl](n+1) + ADP + H(+) [RHEA:18189]
Other members. Genes: glgB (Cpap_2137, F1TCL7)
